Transport, Outer Membrane Porin in Marinobacter salarius R9SW1
Subsystem of EMBL GEMs Marinobacter salarius R9SW1, a genome-scale metabolic model of Marinobacter salarius R9SW1. It holds 55 reactions and 5 genes.
The model file names no subsystems; reactions are grouped by the subsystem or pathway that their identifiers have in BiGG, VMH, KEGG or MetaCyc, so a group may be only a fragment of its pathway.

1. Meso-2,6-Diaminoheptanedioate transport via diffusion (extracellular to periplasm)
   Meso-2,6-Diaminoheptanedioate [extracellular space] <=> Meso-2,6-Diaminoheptanedioate [periplasm]

2. LalaDgluMdap (tripeptide) transport via diffusion (extracellular to periplasm)
   L-alanine-D-glutamate-meso-2,6-diaminoheptanedioate [extracellular space] <=> L-alanine-D-glutamate-meso-2,6-diaminoheptanedioate [periplasm]

3. Acetoacetate transport via diffusion (extracellular to periplasm)
   Acetoacetate [extracellular space] <=> Acetoacetate [periplasm]

4. Acetate transport via diffusion (extracellular to periplasm)
   Acetate [extracellular space] <=> Acetate [periplasm]
   Genes: MARSALSMR5_RS06285 or WP_041335485.1

5. Adenine transport via diffusion (extracellular to periplasm)
   Adenine [extracellular space] <=> Adenine [periplasm]

6. Agmatine transport via diffusion (extracellular to periplasm)
   Agmatine [extracellular space] <=> Agmatine [periplasm]

7. D-alanyl-D-alanine (DalaDala) transport via diffusion (extracellular to periplasm)
   D-Alanyl-D-alanine [extracellular space] <=> D-Alanyl-D-alanine [periplasm]

8. GlcNAc-anhMurNAc transport via diffusion (extracellular to periplasm)
   N-Acetyl-D-glucosamine(anhydrous)N-Acetylmuramic acid [extracellular space] <=> N-Acetyl-D-glucosamine(anhydrous)N-Acetylmuramic acid [periplasm]

9. L-asparagine transport via diffusion (extracellular to periplasm)
   L-Asparagine [extracellular space] <=> L-Asparagine [periplasm]

10. Butyrate transport via diffusion (extracellular to periplasm)
   Butyrate (n-C4:0) [extracellular space] <=> Butyrate (n-C4:0) [periplasm]
   Genes: MARSALSMR5_RS06285 or WP_041335485.1

11. Calcium (Ca+2) transport via diffusion (extracellular to periplasm), EC 3.6.3.8
   Calcium [extracellular space] <=> Calcium [periplasm]
   Genes: MARSALSMR5_RS06285 or WP_041335485.1

12. Cadmium (Cd+2) transport via diffusion (extracellular to periplasm)
   Cadmium [extracellular space] <=> Cadmium [periplasm]
   Genes: MARSALSMR5_RS06285 or WP_041335485.1

13. Choline transport via diffusion (extracellular to periplasm)
   Choline [extracellular space] <=> Choline [periplasm]

14. Chloride (Cl-1) transport via diffusion (extracellular to periplasm)
   Chloride [extracellular space] <=> Chloride [periplasm]
   Genes: MARSALSMR5_RS06285 or WP_041335485.1

15. CO2 transport via diffusion (extracellular to periplasm)
   CO2 [extracellular space] <=> CO2 [periplasm]
   Genes: MARSALSMR5_RS06285 or WP_041335485.1

16. Cobalt (Co+2) transport via diffusion (extracellular to periplasm)
   Co2+ [extracellular space] <=> Co2+ [periplasm]
   Genes: MARSALSMR5_RS06285 or WP_041335485.1

17. Copper (Cu+2) transport via diffusion (extracellular to periplasm)
   Cu2+ [extracellular space] <=> Cu2+ [periplasm]
   Genes: MARSALSMR5_RS06285 or WP_041335485.1

18. Copper (Cu+1) transport via diffusion (extracellular to periplasm)
   Cu+ [extracellular space] <=> Cu+ [periplasm]
   Genes: MARSALSMR5_RS06285 or WP_041335485.1

19. L-cysteine transport via diffusion (extracellular to periplasm)
   L-Cysteine [extracellular space] <=> L-Cysteine [periplasm]

20. Decanoate transport via diffusion (extracellular to periplasm)
   Decanoate (n-C10:0) [extracellular space] <=> Decanoate (n-C10:0) [periplasm]

21. Ethanol transport via diffusion (extracellular to periplasm)
   Ethanol [extracellular space] <=> Ethanol [periplasm]
   Genes: MARSALSMR5_RS06285 or WP_041335485.1

22. Iron (II) transport via diffusion (extracellular to periplasm)
   Fe2+ [extracellular space] <=> Fe2+ [periplasm]
   Genes: MARSALSMR5_RS06285 or WP_041335485.1

23. Iron (III) transport via diffusion (extracellular to periplasm)
   Fe3+ [extracellular space] <=> Fe3+ [periplasm]
   Genes: MARSALSMR5_RS06285 or WP_041335485.1

24. Formate transport via diffusion (extracellular to periplasm)
   Formate [extracellular space] <=> Formate [periplasm]
   Genes: MARSALSMR5_RS06285 or WP_041335485.1

25. Glycero-3-phosphoethanolamine transport via diffusion (extracellular to periplasm)
   Sn-Glycero-3-phosphoethanolamine [extracellular space] <=> Sn-Glycero-3-phosphoethanolamine [periplasm]

26. Glucose transport via diffusion (extracellular to periplasm)
   D-Glucose [extracellular space] <=> D-Glucose [periplasm]
   Genes: WP_036205101.1

27. D-glucuronat transport via diffusion (extracellular to periplasm)
   D-Glucuronate [extracellular space] <=> D-Glucuronate [periplasm]
   Genes: MARSALSMR5_RS06285 or WP_041335485.1

28. Glycerol-3-phosphate transport via diffusion (extracellular to periplasm)
   Glycerol 3-phosphate [extracellular space] <=> Glycerol 3-phosphate [periplasm]

29. Glycerol transport via diffusion (extracellular to periplasm)
   Glycerol [extracellular space] <=> Glycerol [periplasm]
   Genes: MARSALSMR5_RS06285 or WP_041335485.1

30. H2O transport via diffusion (extracellular to periplasm)
   H2O [extracellular space] <=> H2O [periplasm]
   Genes: MARSALSMR5_RS06285 or MARSALSMR5_RS05905 or WP_041335485.1 or MARSALSMR5_RS15150 (can also be spontaneous)

31. Hydrogen transport via diffusion (extracellular to periplasm)
   H2 [extracellular space] <=> H2 [periplasm]
   Genes: MARSALSMR5_RS06285 or WP_041335485.1

32. Proton transport via diffusion (extracellular to periplasm)
   H+ [extracellular space] <=> H+ [periplasm]
   Genes: MARSALSMR5_RS06285 or WP_041335485.1

33. Hypoxanthine transport via diffusion (extracellular to periplasm)
   Hypoxanthine [extracellular space] <=> Hypoxanthine [periplasm]
   Genes: MARSALSMR5_RS06285 or WP_041335485.1

34. L-isoleucine transport via diffusion (extracellular to periplasm)
   L-Isoleucine [extracellular space] <=> L-Isoleucine [periplasm]
   Genes: MARSALSMR5_RS06285 or WP_041335485.1

35. Potassium transport via diffusion (extracellular to periplasm)
   Potassium [extracellular space] <=> Potassium [periplasm]
   Genes: MARSALSMR5_RS06285 or WP_041335485.1

36. L-leucine transport via diffusion (extracellular to periplasm)
   L-Leucine [extracellular space] <=> L-Leucine [periplasm]
   Genes: MARSALSMR5_RS06285 or WP_041335485.1

37. L-lysine transport via diffusion (extracellular to periplasm)
   L-Lysine [extracellular space] <=> L-Lysine [periplasm]
   Genes: MARSALSMR5_RS06285 or WP_041335485.1

38. Methanol transport via diffusion (extracellular to periplasm)
   Methanol [extracellular space] <=> Methanol [periplasm]
   Genes: MARSALSMR5_RS06285 or WP_041335485.1

39. Magnesium (Mg+2) transport via diffusion (extracellular to periplasm)
   Magnesium [extracellular space] <=> Magnesium [periplasm]
   Genes: MARSALSMR5_RS06285 or WP_041335485.1

40. Manganese (Mn+2) transport via diffusion (extracellular to periplasm)
   Mn2+ [extracellular space] <=> Mn2+ [periplasm]
   Genes: MARSALSMR5_RS06285 or WP_041335485.1

41. Molybdate transport via diffusion (extracellular to periplasm)
   Molybdate [extracellular space] <=> Molybdate [periplasm]
   Genes: MARSALSMR5_RS06285 or WP_041335485.1

42. Sodium transport via diffusion (extracellular to periplasm)
   Sodium [extracellular space] <=> Sodium [periplasm]
   Genes: MARSALSMR5_RS06285 or WP_041335485.1

43. Ammonia transport via diffusion (extracellular to periplasm)
   Ammonium [extracellular space] <=> Ammonium [periplasm]
   Genes: MARSALSMR5_RS06285 or WP_041335485.1 (can also be spontaneous)

44. Nickel transport via diffusion (extracellular to periplasm)
   Nickel [extracellular space] <=> Nickel [periplasm]
   Genes: MARSALSMR5_RS06285 or WP_041335485.1

45. Nitrite transport via diffusion (extracellular to periplasm)
   Nitrite [extracellular space] <=> Nitrite [periplasm]
   Genes: MARSALSMR5_RS06285 or WP_041335485.1

46. Nitrate transport via diffusion (extracellular to periplasm)
   Nitrate [extracellular space] <=> Nitrate [periplasm]
   Genes: MARSALSMR5_RS06285 or WP_041335485.1

47. Octanoate transport via diffusion (extracellular to periplasm)
   Octanoate (n-C8:0) [extracellular space] <=> Octanoate (n-C8:0) [periplasm]

48. Phosphate transport via diffusion (extracellular to periplasm)
   Phosphate [extracellular space] <=> Phosphate [periplasm]
   Genes: MARSALSMR5_RS06285 or WP_041335485.1

49. Propionate transport via diffusion
   Propionate (n-C3:0) [extracellular space] <=> Propionate (n-C3:0) [periplasm]
   Genes: MARSALSMR5_RS06285 or WP_041335485.1

50. L-Prolinylglycine transport via diffusion (extracellular to periplasm)
   L-Prolinylglycine [extracellular space] <=> L-Prolinylglycine [periplasm]

51. Pyruvate transport via diffusion (extracellular to periplasm)
   Pyruvate [extracellular space] <=> Pyruvate [periplasm]
   Genes: MARSALSMR5_RS06285 or WP_041335485.1

52. Ribose transport via diffusion (extracellular to periplasm)
   D-Ribose [extracellular space] <=> D-Ribose [periplasm]

53. Sulfate transport via diffusion (extracellular to periplasm)
   Sulfate [extracellular space] <=> Sulfate [periplasm]
   Genes: MARSALSMR5_RS06285 or WP_041335485.1

54. L-valine transport via diffusion (extracellular to periplasm)
   L-Valine [extracellular space] <=> L-Valine [periplasm]
   Genes: MARSALSMR5_RS06285 or WP_041335485.1

55. Zinc (Zn+2) transport via diffusion (extracellular to periplasm)
   Zinc [extracellular space] <=> Zinc [periplasm]
   Genes: MARSALSMR5_RS06285 or WP_041335485.1